Organism: Cocleimonas flava. Proteins placed by automatic annotation (unreviewed entries).

Sub-pathway: adenosylcobalamin from cob(II)yrinate a,c-diamide
Step 2 of 7: corrinoid adenosyltransferase (EC 2.5.1.17). Genes: EV695_2093 (A0A4R1F9U9)
  2 cob(II)yrinate a,c diamide + reduced [electron-transfer flavoprotein] + 2 ATP = 2 adenosylcob(III)yrinate a,c-diamide + 2 triphosphate + oxidized [electron-transfer flavoprotein] + 3 H(+) [RHEA:11528]
  2 cob(II)alamin + reduced [electron-transfer flavoprotein] + 2 ATP = 2 adenosylcob(III)alamin + 2 triphosphate + oxidized [electron-transfer flavoprotein] + 3 H(+) [RHEA:28671]
Step 2 of 7: corrinoid adenosyltransferase (EC 2.5.1.17). Genes: EV695_0424 (A0A4R1F2Z2)
  2 cob(II)alamin + reduced [electron-transfer flavoprotein] + 2 ATP = 2 adenosylcob(III)alamin + 2 triphosphate + oxidized [electron-transfer flavoprotein] + 3 H(+) [RHEA:28671]
  2 cob(II)yrinate a,c diamide + reduced [electron-transfer flavoprotein] + 2 ATP = 2 adenosylcob(III)yrinate a,c-diamide + 2 triphosphate + oxidized [electron-transfer flavoprotein] + 3 H(+) [RHEA:11528]
Step 5 of 7: adenosylcobinamide-phosphate guanylyltransferase (EC 2.7.7.62); adenosylcobinamide kinase (EC 2.7.1.156). Genes: EV695_0425 (A0A4R1F9M1)
  adenosylcob(III)inamide phosphate + GTP + H(+) = adenosylcob(III)inamide-GDP + diphosphate [RHEA:22712]
  adenosylcob(III)inamide + ATP = adenosylcob(III)inamide phosphate + ADP + H(+) [RHEA:15769]
  adenosylcob(III)inamide + GTP = adenosylcob(III)inamide phosphate + GDP + H(+) [RHEA:15765]
Step 7 of 7: adenosylcobinamide-GDP ribazoletransferase (EC 2.7.8.26). Genes: cobS (EV695_0428, A0A4R1FCQ4)
  alpha-ribazole + adenosylcob(III)inamide-GDP = adenosylcob(III)alamin + GMP + H(+) [RHEA:16049]
  alpha-ribazole 5'-phosphate + adenosylcob(III)inamide-GDP = adenosylcob(III)alamin 5'-phosphate + GMP + H(+) [RHEA:23560]

Sub-pathway: precorrin-2 from uroporphyrinogen III
Step 1 of 1: uroporphyrinogen-III C-methyltransferase (EC 2.1.1.107); precorrin-2 dehydrogenase (EC 1.3.1.76); sirohydrochlorin ferrochelatase (EC 4.99.1.4). Genes: cysG (EV695_1320, A0A4R1F2Q9)
  uroporphyrinogen III + 2 S-adenosyl-L-methionine = precorrin-2 + 2 S-adenosyl-L-homocysteine + H(+) [RHEA:32459]
  precorrin-2 + NAD(+) = sirohydrochlorin + NADH + 2 H(+) [RHEA:15613]
  siroheme + 2 H(+) = sirohydrochlorin + Fe(2+) [RHEA:24360]

Not placed at a step:
Member: threonine-phosphate decarboxylase (EC 4.1.1.81). Genes: EV695_0430 (A0A4R1F435)
  O-phospho-L-threonine + H(+) = (R)-1-aminopropan-2-yl phosphate + CO2 [RHEA:11492]
Other members. Genes: cobD (EV695_0429, A0A4R1F7D7), cobQ (EV695_0431, A0A4R1F7G7), EV695_0839 (A0A4R1FAN1)

Pathway: adenosylcobalamin biosynthesis (cofactor biosynthesis) in Cocleimonas flava.
